One subsystem of AGORA2 Streptococcus agalactiae ERR2221173, a genome-scale metabolic model of Streptococcus agalactiae ERR2221173, version 2.01: 31 reactions and 29 genes.

1. 6-phospho-beta-glucosidase, EC 3.2.1.86
   H2O + Salicin 6-phosphate → 2-(Hydroxymethyl)phenol + D-Glucose 6-phosphate  (cytosol)
   Genes: ERR2221173.contigs.RAST.CDS.1624 or ERR2221173.contigs.RAST.CDS.862

2. alpha-D-Glucose 6-phosphate ketol-isomerase, EC 5.3.1.9
   D-Glucose 6-phosphate ⇌ beta-D-glucose 6-phosphate  (cytosol)
   Genes: ERR2221173.contigs.RAST.CDS.1157

3. beta-D-Glucose 6-phosphate ketol-isomerase, EC 5.3.1.9
   beta-D-glucose 6-phosphate ⇌ D-Fructose 6-phosphate  (cytosol)
   Genes: ERR2221173.contigs.RAST.CDS.1157

4. Phosphofructokinase, EC 2.7.1.11
   ATP + D-Fructose 6-phosphate → ADP + D-Fructose 1,6-bisphosphate + H+  (cytosol)
   Genes: ERR2221173.contigs.RAST.CDS.1750

5. Fructose-Bisphosphate Aldolase, EC 4.1.2.13
   D-Fructose 1,6-bisphosphate ⇌ Dihydroxyacetone phosphate + Glyceraldehyde 3-phosphate  (cytosol)
   Genes: ERR2221173.contigs.RAST.CDS.571

6. Triose-Phosphate Isomerase, EC 5.3.1.1
   Dihydroxyacetone phosphate ⇌ Glyceraldehyde 3-phosphate  (cytosol)
   Genes: ERR2221173.contigs.RAST.CDS.1596

7. glyceraldehyde-3-phosphate dehydrogenase (NADP+) irreversible
   Glyceraldehyde 3-phosphate + H2O + NADP+ → 3-Phospho-D-glycerate + 2 H+ + NADPH  (cytosol)
   Genes: ERR2221173.contigs.RAST.CDS.1655

8. Phosphoglycerate Kinase, EC 2.7.2.3
   3-Phospho-D-glycerate + ATP ⇌ 3-Phospho-D-glyceroyl phosphate + ADP  (cytosol)
   Genes: ERR2221173.contigs.RAST.CDS.1302

9. Glyceraldehyde-3-Phosphate Dehydrogenase, EC 1.2.1.12, 1.2.1.59
   Glyceraldehyde 3-phosphate + NAD+ + phosphate ⇌ 3-Phospho-D-glyceroyl phosphate + H+ + NADH  (cytosol)
   Genes: ERR2221173.contigs.RAST.CDS.1304

10. Phosphoglycerate Mutase, EC 5.4.2.1, 5.4.2.11, 5.4.2.12
   D-Glycerate 2-phosphate ⇌ 3-Phospho-D-glycerate  (cytosol)
   Genes: ERR2221173.contigs.RAST.CDS.1597

11. Fructose-Bisphosphatase, EC 3.1.3.11
   D-Fructose 1,6-bisphosphate + H2O → D-Fructose 6-phosphate + phosphate  (cytosol)
   Genes: ERR2221173.contigs.RAST.CDS.786

12. Glucose-6-Phosphate Isomerase, EC 5.3.1.9
   D-Glucose 6-phosphate ⇌ D-Fructose 6-phosphate  (cytosol)
   Genes: ERR2221173.contigs.RAST.CDS.1157

13. Phosphoglucomutase, EC 5.4.2.2, 5.4.2.5, 5.4.2.8
   D-Glucose 1-phosphate ⇌ D-Glucose 6-phosphate  (cytosol)
   Genes: ERR2221173.contigs.RAST.CDS.147

14. Salicin 6 phosphate glucohydrolase, EC 3.2.1.86
   H2O + Salicin 6-phosphate → 2-(Hydroxymethyl)phenol + beta-D-glucose 6-phosphate  (cytosol)
   Genes: ERR2221173.contigs.RAST.CDS.862 or ERR2221173.contigs.RAST.CDS.1624

15. Arbutin 6-phosphate glucohydrolase, EC 3.2.1.86
   Arbutin 6-phosphate + H2O → D-Glucose 6-phosphate + Hydroquinone  (cytosol)
   Genes: ERR2221173.contigs.RAST.CDS.1624 or ERR2221173.contigs.RAST.CDS.862

16. Arbutin 6-phosphate glucohydrolase, EC 3.2.1.86
   Arbutin 6-phosphate + H2O → beta-D-glucose 6-phosphate + Hydroquinone  (cytosol)
   Genes: ERR2221173.contigs.RAST.CDS.1624 or ERR2221173.contigs.RAST.CDS.862

17. Acetyl Coenzyme A Synthetase, EC 6.2.1.1
   Acetate + ATP + CoA → Acetyl-CoA + AMP + Diphosphate  (cytosol)

18. pyruvate dehydrogenase (dihydrolipoamide) reversible, EC 2.3.1.12
   S-Acetyldihydrolipoamide + CoA ⇌ Acetyl-CoA + dihydrolipoamide  (cytosol)
   Genes: ERR2221173.contigs.RAST.CDS.1712

19. pyruvate dehydrogenase (dihydrolipoamide dehydrogenase), EC 1.8.1.4
   dihydrolipoamide + NAD+ → H+ + lipoamide + NADH  (cytosol)
   Genes: ERR2221173.contigs.RAST.CDS.1713 or ERR2221173.contigs.RAST.CDS.585

20. alcohol dehydrogenase (ethanol), EC 1.1.1.1, 1.1.1.71
   Ethanol + NAD+ ⇌ Acetaldehyde + H+ + NADH  (cytosol)
   Genes: ERR2221173.contigs.RAST.CDS.319 or ERR2221173.contigs.RAST.CDS.71 or ERR2221173.contigs.RAST.CDS.320

21. 6-phospho-beta-glucosidase, EC 3.2.1.86
   6-Phospho-beta-D-glucosyl-(1,4)-D-glucose + H2O → D-Glucose 6-phosphate + D-glucose  (cytosol)
   Genes: ERR2221173.contigs.RAST.CDS.862 or ERR2221173.contigs.RAST.CDS.1624

22. aldose 1-epimerase (glucose), reversible, EC 5.1.3.3
   beta D-glucose ⇌ D-glucose  (cytosol)
   Genes: ERR2221173.contigs.RAST.CDS.710

23. Hexokinase (D-Glucose:ATP), EC 2.7.1.1, 2.7.1.2
   ATP + D-glucose → ADP + D-Glucose 6-phosphate + H+  (cytosol)
   Genes: ERR2221173.contigs.RAST.CDS.742

24. Enolase, EC 4.2.1.11
   D-Glycerate 2-phosphate ⇌ H2O + Phosphoenolpyruvate  (cytosol)
   Genes: ERR2221173.contigs.RAST.CDS.55

25. Pyruvate Kinase, EC 2.7.1.40
   ADP + H+ + Phosphoenolpyruvate → ATP + Pyruvate  (cytosol)
   Genes: ERR2221173.contigs.RAST.CDS.1751

26. L-Lactate Dehydrogenase, EC 1.1.1.27
   L-lactate + NAD+ ⇌ H+ + NADH + Pyruvate  (cytosol)
   Genes: ERR2221173.contigs.RAST.CDS.570 or ERR2221173.contigs.RAST.CDS.1768

27. Pyruvate,phosphate dikinase., EC 2.7.9.1
   ATP + phosphate + Pyruvate → AMP + H+ + Phosphoenolpyruvate + Diphosphate  (cytosol)
   Genes: ERR2221173.contigs.RAST.CDS.1192

28. fructose-1-phosphate kinase, EC 2.7.1.56
   ATP + D-Fructose 1-phosphate → ADP + D-Fructose 1,6-bisphosphate + H+  (cytosol)
   Genes: ERR2221173.contigs.RAST.CDS.1411 and ERR2221173.contigs.RAST.CDS.2088

29. glucose-1-phosphate adenylyltransferase, EC 2.7.7.27
   ATP + D-Glucose 1-phosphate + H+ → ADP alpha-D-glucoside(2-) + Diphosphate  (cytosol)
   Genes: ERR2221173.contigs.RAST.CDS.1687 and ERR2221173.contigs.RAST.CDS.1686

30. ATPD-glucose 6-phosphotransferase, EC 2.7.1.1
   ATP + beta D-glucose → ADP + beta-D-glucose 6-phosphate + H+  (cytosol)
   Genes: ERR2221173.contigs.RAST.CDS.742

31. Phosphofructokinase, EC 2.7.1.11
   ATP + D-Tagatose 6-phosphate → ADP + H+ + D-Tagatose 1,6-biphosphate  (cytosol)
   Genes: (ERR2221173.contigs.RAST.CDS.2088 and ERR2221173.contigs.RAST.CDS.1411) or ERR2221173.contigs.RAST.CDS.1750

Genes: ERR2221173.contigs.RAST.CDS.1624, ERR2221173.contigs.RAST.CDS.862, ERR2221173.contigs.RAST.CDS.319, ERR2221173.contigs.RAST.CDS.71, ERR2221173.contigs.RAST.CDS.320, ERR2221173.contigs.RAST.CDS.1655, ERR2221173.contigs.RAST.CDS.55, ERR2221173.contigs.RAST.CDS.571, ERR2221173.contigs.RAST.CDS.786, ERR2221173.contigs.RAST.CDS.1411, ERR2221173.contigs.RAST.CDS.2088, ERR2221173.contigs.RAST.CDS.1157, ERR2221173.contigs.RAST.CDS.710, ERR2221173.contigs.RAST.CDS.1304, ERR2221173.contigs.RAST.CDS.1687, ERR2221173.contigs.RAST.CDS.1686, ERR2221173.contigs.RAST.CDS.742, ERR2221173.contigs.RAST.CDS.570, ERR2221173.contigs.RAST.CDS.1768, ERR2221173.contigs.RAST.CDS.1712, ERR2221173.contigs.RAST.CDS.1713, ERR2221173.contigs.RAST.CDS.585, ERR2221173.contigs.RAST.CDS.1750, ERR2221173.contigs.RAST.CDS.1302, ERR2221173.contigs.RAST.CDS.1597, ERR2221173.contigs.RAST.CDS.147, ERR2221173.contigs.RAST.CDS.1192, ERR2221173.contigs.RAST.CDS.1751, ERR2221173.contigs.RAST.CDS.1596

Subsystem: Glycolysis/gluconeogenesis